One subsystem of KBase model GCF_000470655.1, a genome-scale metabolic model of Halorhabdus tiamatea SARL4B: 18 reactions.
The model file names no subsystems; reactions are grouped by the subsystem or pathway that their identifiers have in BiGG, VMH, KEGG or MetaCyc, so a group may be only a fragment of its pathway.

- UDP-N-acetylglucosamine + H+ + HMA => UDP-3-O-(beta-hydroxymyristoyl)-N-acetylglucosamine + ACP in the cytosol. (R)-3-Hydroxytetradecanoly-[acyl-carrier-protein]:UDP-N-acetyl-glucosamine 3-O-(3-hydroxytetradecanoyl)transferase (EC 2.3.1.129), no gene assigned.
- H2O + UDP-3-O-(beta-hydroxymyristoyl)-N-acetylglucosamine => Acetate + UDP-3-O-(beta-hydroxymyristoyl)-D-glucosamine in the cytosol. UDP-3-O-[(3R)-3-hydroxymyristoyl]-N-acetylglucosamine amidohydrolase (EC 3.5.1.108), no gene assigned.
- UDP-3-O-(beta-hydroxymyristoyl)-D-glucosamine + HMA => UDP-2,3-bis(3-hydroxytetradecanoyl)glucosamine + ACP in the cytosol. (3R)-3-hydroxymyristoyl-[acyl-carrier protein]:UDP-3-O-[(3R)-3-hydroxymyristoyl]-alpha-D-glucosamine N-acetyltransferase (EC 2.3.1.191), no gene assigned.
- H2O + UDP-2,3-bis(3-hydroxytetradecanoyl)glucosamine => 2 H+ + UMP + Lipid X in the cytosol. UDP-2,3-bis[(3R)-3-hydroxymyristoyl]-alpha-D-glucosamine 2,3-bis[(3R)-3-hydroxymyristoyl]-beta-D-glucosaminyl 1-phosphate phosphohydrolase (EC 3.6.1.54), no gene assigned.
- UDP-2,3-bis(3-hydroxytetradecanoyl)glucosamine + Lipid X => UDP + Lipid A disaccharide in the cytosol. UDP-2,3-bis(3-hydroxytetradecanoyl)glucosamine:2,3-bis-(3-hydroxytetradecanoyl)-alpha-D-glucosaminyl-1-phosphate 2,3-bis(3-hydroxytetradecanoyl)-glucosaminyltransferase (EC 2.4.1.182), no gene assigned.
- ATP + Lipid A disaccharide => ADP + H+ + Lipid IV(A) in the cytosol. ATP:2,3,2',3'-tetrakis(3-hydroxytetradecanoyl)-D-glucosaminyl-beta-D-1,6-glucosaminyl-alpha-phosphate 4-O'-phosphotransferase (EC 2.7.1.130), no gene assigned.
- CMP-KDO + Lipid IV(A) => CMP + H+ + KDO-lipid IV(A) in the cytosol. CMP-3-deoxy-D-manno-oct-2-ulosonate:lipid IVA 3-deoxy-D-manno-oct-2-ulosonate transferase (EC 2.4.99.12), no gene assigned.
- CMP-KDO + KDO-lipid IV(A) => CMP + H+ + kdo2-lipid iva in the cytosol. CMP-3-deoxy-D-manno-oct-2-ulosonate:(KDO)-lipid IVA 3-deoxy-D-manno-oct-2-ulosonate transferase (EC 2.4.99.13), no gene assigned.
- kdo2-lipid iva + Dodecanoyl-ACP => Lauroyl-KDO2-lipid IV(A) + ACP in the cytosol. Endotoxin Synthesis (lauroyl transferase) (EC 2.3.1.-, 2.3.1.241), no gene assigned.
- Lauroyl-KDO2-lipid IV(A) + Myristoyl-ACP => kdo2-lipid a + ACP in the cytosol. Endotoxin Synthesis (myristoyl transferase) (EC 2.3.1.-), no gene assigned.
- H2O + Phosphoenolpyruvate + D-Arabinose5-phosphate => Phosphate + 3-Deoxy-D-manno-octulosonate8-phosphate in the cytosol. phosphoenolpyruvate:D-arabinose-5-phosphate C-(1-carboxyvinyl)transferase (phosphate-hydrolysing, 2-carboxy-2-oxoethyl-forming) (EC 2.5.1.55, 4.1.2.16), no gene assigned.
- H2O + 3-Deoxy-D-manno-octulosonate8-phosphate => Phosphate + KDO in the cytosol. 3-Deoxy-D-manno-octulosonate-8-phosphate 8-phosphohydrolase (EC 3.1.3.45), no gene assigned.
- CTP + KDO => PPi + H+ + CMP-KDO in the cytosol. CTP:3-deoxy-D-manno-octulosonate cytidylyltransferase (EC 2.7.7.38), no gene assigned.
- Sedoheptulose7-phosphate => D-Glycero-D-manno-heptose7-phosphate in the cytosol. D-glycero-beta-D-manno-heptose-7-phosphate aldose-ketose-isomerase (EC 5.3.1.28), no gene assigned.
- ATP + D-Glycero-D-manno-heptose7-phosphate => ADP + H+ + D-Glycero-D-manno-heptose1-7-bisphosphate in the cytosol. ATP:D-glycero-beta-D-manno-heptose 7-phosphate 1-phosphotransferase (EC 2.7.1.167), no gene assigned.
- H2O + D-Glycero-D-manno-heptose1-7-bisphosphate => Phosphate + D-Glycero-D-manno-heptose1-phosphate in the cytosol. D-glycero-beta-D-manno-heptose 1,7-bisphosphate 7-phosphohydrolase (EC 3.1.3.82), no gene assigned.
- ATP + D-Glycero-D-manno-heptose1-phosphate => PPi + ADP-D-glycero-D-manno-heptose in the cytosol. ATP:D-glycero-beta-D-manno-heptose 1-phosphate adenylyltransferase (EC 2.7.7.70), no gene assigned.
- ADP-D-glycero-D-manno-heptose => ADP-L-glycero-D-manno-heptose in the cytosol. ADP-D-glycero-D-manno-heptose 6-epimerase (EC 5.1.3.20), no gene assigned.

Subsystem: Lipopolysaccharide biosynthesis